Nitrogen metabolism in Drosophila persimilis

Class: Energy metabolism. Proteins placed by automatic annotation (unreviewed entries).

Other members. Genes: Dper\GL16188 (Dper_GL16188, B4H5M9)
